MapMan bin: RNA processing > organelle machinery > RNA modification > C-to-U RNA editing > PPR-type RNA editing factor activities > RNA editing factor (SLO2)
Species: Spirodela polyrhiza
Database: MapMan bin assignment (PLAZA 5.0)
Identifier: 16.11.3.3.4.2
Parent bin: RNA processing > organelle machinery > RNA modification > C-to-U RNA editing > PPR-type RNA editing factor activities

Genes assigned to this bin (1):
- Spipo4G0096400
